# Cell wall organisation > cellulose > cellulose synthase complex (CSC) > CSC assembly

Organism: Zea mays
Source: MapMan bin assignment (MapMan store resource 537)

Cell wall organisation > cellulose > cellulose synthase complex (CSC) > CSC assembly > regulatory protein (STELLO) (2):
- LOC100275631 (uncharacterized LOC100275631)
- LOC103630318 (uncharacterized LOC103630318)

Identifier: 21.1.1.2
Parent bin: Cell wall organisation > cellulose > cellulose synthase complex (CSC)
Child terms with annotated genes: Cell wall organisation > cellulose > cellulose synthase complex (CSC) > CSC assembly > regulatory protein (STELLO) (2)
